Coenzyme A biosynthesis in Larkinella knui

Class: Cofactor biosynthesis. Proteins placed by automatic annotation (unreviewed entries).

Sub-pathway: CoA from (R)-pantothenate
Step 1 of 5: pantothenate kinase (EC 2.7.1.33). Genes: coaX (EHT87_28675, A0A3P1CAG1), coaX (EHT87_02080, A0A3P1CUZ4)
  (R)-pantothenate + ATP = (R)-4'-phosphopantothenate + ADP + H(+) [RHEA:16373]
Step 3 of 5: phosphopantothenoylcysteine decarboxylase (EC 4.1.1.36); phosphopantothenate--cysteine ligase (CTP) (EC 6.3.2.5). Genes: coaBC (EHT87_02125, A0A3P1CV17)
  N-[(R)-4-phosphopantothenoyl]-L-cysteine + H(+) = (R)-4'-phosphopantetheine + CO2 [RHEA:16793]
  (R)-4'-phosphopantothenate + L-cysteine + CTP = N-[(R)-4-phosphopantothenoyl]-L-cysteine + CMP + diphosphate + H(+) [RHEA:19397]
Step 4 of 5: pantetheine-phosphate adenylyltransferase (EC 2.7.7.3). Genes: coaD (EHT87_04615, A0A3P1CVZ2)
  (R)-4'-phosphopantetheine + ATP + H(+) = 3'-dephospho-CoA + diphosphate [RHEA:19801]
Step 5 of 5: dephospho-CoA kinase (EC 2.7.1.24). Genes: coaE (EHT87_24720, A0A3P1CEK8)
  3'-dephospho-CoA + ATP = ADP + CoA + H(+) [RHEA:18245]
